UDP-N-acetyl-alpha-D-glucosamine biosynthesis in Halalkalibacter hemicellulosilyticusJCM 9152

Class: Nucleotide-sugar biosynthesis. Proteins placed by automatic annotation (unreviewed entries).

Sub-pathway: UDP-N-acetyl-alpha-D-glucosamine from N-acetyl-alpha-D-glucosamine 1-phosphate
Step 1 of 1: UDP-N-acetylglucosamine diphosphorylase (EC 2.7.7.23); glucosamine-1-phosphate N-acetyltransferase (EC 2.3.1.157). Genes: glmU (JCM9152_3230, W4QHY8)
  N-acetyl-alpha-D-glucosamine 1-phosphate + UTP + H(+) = UDP-N-acetyl-alpha-D-glucosamine + diphosphate [RHEA:13509]
  alpha-D-glucosamine 1-phosphate + acetyl-CoA = N-acetyl-alpha-D-glucosamine 1-phosphate + CoA + H(+) [RHEA:13725]
